Carbohydrate-active enzymes of one genome, by CAZy family (locus or protein name [GenBank protein]).
Glycoside Hydrolases (GH) in 44 proteins; GlycosylTransferases (GT) in 64 proteins; Carbohydrate Esterases (CE) in 4 proteins; Carbohydrate-Binding Modules (CBM) in 8 proteins

GH2 (1): RHAL1_01913 [VVC55003.1]
GH3 (3): RHAL1_01180 [VVC54285.1]; RHAL1_01813 [VVC54909.1]; RHAL1_01721 (NagZ) [VVC54820.1]
GH8 (1): RHAL1_00350 [VVC53469.1]
GH10 (1): RHAL1_00355 [VVC53474.1]
GH13 (4): RHAL1_02962 (Agla_2) (fragment) [VVC56036.1]; RHAL1_02961 (Agla_1) (fragment) [VVC56035.1]; RHAL1_03561 (Glgx_3) (fragment) [VVC56632.1]; RHAL1_02681 (TreS) [VVC55759.1]
GH13+GH13 (1): RHAL1_02682 (GlgE) (fragment) [VVC55760.1]
GH15 (2): RHAL1_00104 [VVC53224.1]; RHAL1_02966 [VVC56040.1]
GH16 (1): RHAL1_02616 [VVC55694.1]
GH23 (6): RHAL1_04191 [VVC57251.1]; RHAL1_02810 [VVC55887.1]; RHAL1_02653 [VVC55731.1]; RHAL1_01832 [VVC54928.1]; RHAL1_02205 [VVC55289.1]; RHAL1_03280 [VVC56353.1]
GH24 (1): RHAL1_01037 [VVC54144.1]
GH25 (3): RHAL1_02025 (fragment) [VVC55112.1]; RHAL1_02229 [VVC55312.1]; RHAL1_02026 (fragment) [VVC55113.1]
GH77+GH13 (1): RHAL1_02683 [VVC55761.1]
GH102 (1): RHAL1_00016 [VVC53136.1]
GH103 (4): RHAL1_03299 [VVC56372.1]; RHAL1_03476 [VVC56548.1]; RHAL1_03128 [VVC56202.1]; RHAL1_00973 [VVC54080.1]
GH176 (2): RHAL1_01342 (fragment) [VVC54444.1]; RHAL1_01343 [VVC54445.1]
GH186 (3): RHAL1_01557 [VVC54658.1]; RHAL1_01950 (OpgD) [VVC55038.1]; RHAL1_00242 (MdoG) [VVC53362.1]
GHnc (3): RHAL1_01213 [VVC54318.1]; RHAL1_03121 [VVC56195.1]; RHAL1_00600 [VVC53718.1]
GT1 (2): RHAL1_03927 [VVC56991.1]; RHAL1_02441 [VVC55521.1]
GT2 (21): RHAL1_03374 [VVC56447.1]; RHAL1_03667 [VVC56738.1]; RHAL1_02776 (fragment) [VVC55853.1]; RHAL1_02293 [VVC55376.1]; RHAL1_02018 [VVC55105.1]; RHAL1_04058 [VVC57121.1]; RHAL1_03839 [VVC56904.1]; RHAL1_00531 [VVC53649.1]; RHAL1_00348 [VVC53467.1]; RHAL1_00385 (fragment) [VVC53504.1]; RHAL1_02774 [VVC55851.1]; RHAL1_03633 [VVC56704.1]; RHAL1_01929 [VVC55017.1]; RHAL1_01303 [VVC54405.1]; RHAL1_01675 [VVC54774.1]; RHAL1_00961 [VVC54068.1]; RHAL1_00971 [VVC54078.1]; RHAL1_00894 [VVC54001.1]; RHAL1_01556 (OpgH) [VVC54657.1]; RHAL1_00386 [VVC53505.1]; RHAL1_00823 [VVC53932.1]
GT2+GT2 (3): RHAL1_01300 [VVC54402.1]; RHAL1_00279 [VVC53398.1]; RHAL1_00655 [VVC53772.1]
GT2+GTnc (1): RHAL1_00372 [VVC53491.1]
GT4 (15): RHAL1_02599 [VVC55677.1]; RHAL1_02618 [VVC55696.1]; RHAL1_02987 (GlgM) [VVC56061.1]; RHAL1_02617 (RfaG) [VVC55695.1]; RHAL1_02722 (fragment) [VVC55800.1]; RHAL1_02041 [VVC55128.1]; RHAL1_03675 [VVC56746.1]; RHAL1_00404 [VVC53523.1]; RHAL1_01089 [VVC54196.1]; RHAL1_00962 [VVC54069.1]; RHAL1_01758 [VVC54857.1]; RHAL1_01090 (fragment) [VVC54197.1]; RHAL1_04031 [VVC57094.1]; RHAL1_03202 [VVC56275.1]; RHAL1_03710 [VVC56779.1]
GT8 (2): RHAL1_00968 (fragment) [VVC54075.1]; RHAL1_03568 (fragment) [VVC56639.1]
GT20 (1): RHAL1_02686 (OtsA) [VVC55764.1]
GT21 (2): RHAL1_00522 [VVC53640.1]; RHAL1_03937 [VVC57001.1]
GT26 (1): RHAL1_02906 (fragment) [VVC55981.1]
GT28 (1): RHAL1_00864 (MurG) [VVC53971.1]
GT30 (1): RHAL1_03457 [VVC56529.1]
GT35 (1): RHAL1_03641 (GlgP) [VVC56712.1]
GT41 (1): RHAL1_00593 [VVC53711.1]
GT51 (6): RHAL1_01763 [VVC54862.1]; RHAL1_00976 [VVC54083.1]; RHAL1_01018 (MtgA) [VVC54125.1]; RHAL1_00883 [VVC53990.1]; RHAL1_01745 (MrcA) [VVC54844.1]; RHAL1_01635 [VVC54735.1]
GT75 (1): RHAL1_00383 [VVC53502.1]
GT119 (1): RHAL1_00865 (FtsW) [VVC53972.1]
GTnc (3): RHAL1_01398 [VVC54500.1]; RHAL1_00371 [VVC53490.1]; RHAL1_02942 [VVC56016.1]
CE1 (2): RHAL1_03380 (fragment) [VVC56453.1]; RHAL1_03589 [VVC56660.1]
CE4 (1): RHAL1_02318 [VVC55401.1]
CE11 (1): RHAL1_03931 (fragment) [VVC56995.1]
CBM48 (1): RHAL1_03562 [VVC56633.1]
CBM48+GH13 (5): RHAL1_03936 (IaM) [VVC57000.1]; RHAL1_02680 (GlgB) [VVC55758.1]; RHAL1_02685 (Glgx_2) [VVC55763.1]; RHAL1_02684 (TreZ) [VVC55762.1]; RHAL1_01897 (Glgx_1) [VVC54987.1]
CBM50 (2): RHAL1_00705 [VVC53821.1]; RHAL1_01845 [VVC54941.1]

The entry described above is Beijerinckiaceae bacterium RH AL1.